# Folate biosynthesis - Anaeromyxobacter oryzae
KEGG pathway aory00790
Organism: Anaeromyxobacter oryzae (Prokaryotes > Bacteria > Myxococcota > Anaeromyxobacter)
Genes are placed on KEGG's reference pathway by orthology. The organism may not use every step.
Class: Metabolism > Metabolism of cofactors and vitamins

PreQ1 biosynthesis, GTP => 7-Aminomethyl-7-deazaguanine (module M00988, complete in this genome)
1. GTP => Formamidopyrimidine nucleoside triphosphate. GTP + H2O <=> Formamidopyrimidine nucleoside triphosphate (R00428, EC 3.5.4.16). Catalysed by GTP cyclohydrolase IA: folE1 (AMOR_40830).
2. Formamidopyrimidine nucleoside triphosphate => 2,5-Diaminopyrimidine nucleoside triphosphate. Formamidopyrimidine nucleoside triphosphate + H2O <=> 2,5-Diaminopyrimidine nucleoside triphosphate + Formate (R05046, EC 3.5.4.16). Catalysed by GTP cyclohydrolase IA: folE1.
3. 2,5-Diaminopyrimidine nucleoside triphosphate <=> 2,5-Diamino-6-(5'-triphosphoryl-3',4'-trihydroxy-2'-oxopentyl)-amino-4-oxopyrimidine (R05048, EC 3.5.4.16). Catalysed by GTP cyclohydrolase IA: folE1.
4. 2,5-Diamino-6-(5'-triphosphoryl-3',4'-trihydroxy-2'-oxopentyl)-amino-4-oxopyrimidine => 7,8-Dihydroneopterin 3'-triphosphate. 7,8-Dihydroneopterin 3'-triphosphate + H2O <=> 2,5-Diamino-6-(5'-triphosphoryl-3',4'-trihydroxy-2'-oxopentyl)-amino-4-oxopyrimidine (R04639, EC 3.5.4.16). Catalysed by GTP cyclohydrolase IA: folE1.
5. 7,8-Dihydroneopterin 3'-triphosphate => 6-Carboxy-5,6,7,8-tetrahydropterin. 7,8-Dihydroneopterin 3'-triphosphate + H2O <=> 6-Carboxy-5,6,7,8-tetrahydropterin + Acetaldehyde + Triphosphate (R09959, EC 4.1.2.50). Catalysed by 6-pyruvoyltetrahydropterin/6-carboxytetrahydropterin synthase: AMOR_07690, AMOR_57950.
6. 6-Carboxy-5,6,7,8-tetrahydropterin => 7-Carboxy-7-carbaguanine. 6-Carboxy-5,6,7,8-tetrahydropterin <=> 7-Carboxy-7-carbaguanine + Ammonia (R10002, EC 4.3.99.3). Catalysed by 7-carboxy-7-deazaguanine synthase: queE (AMOR_52060).
7. 7-Carboxy-7-carbaguanine => 7-Cyano-7-carbaguanine. 2 ATP + Ammonia + 7-Carboxy-7-carbaguanine <=> 2 AMP + 2 Diphosphate + 7-Cyano-7-carbaguanine (R09978, EC 6.3.4.20). Catalysed by 7-cyano-7-deazaguanine synthase: queC (AMOR_17320).
8. 7-Cyano-7-carbaguanine => 7-Aminomethyl-7-carbaguanine. 7-Aminomethyl-7-carbaguanine + 2 NADP+ <=> 7-Cyano-7-carbaguanine + 2 NADPH + 2 H+ (R07605, EC 1.7.1.13). Catalysed by 7-cyano-7-deazaguanine reductase: queF (AMOR_29030).

Molybdenum cofactor biosynthesis, GTP => molybdenum cofactor (module M00880, complete in this genome)
1. GTP => (8S)-3',8-Cyclo-7,8-dihydroguanosine 5'-triphosphate. GTP + S-Adenosyl-L-methionine + Reduced acceptor <=> (8S)-3',8-Cyclo-7,8-dihydroguanosine 5'-triphosphate + 5'-Deoxyadenosine + L-Methionine + Acceptor (R09394, EC 4.1.99.22). Catalysed by GTP 3',8-cyclase: moaA_3 (AMOR_56800), moaA_1 (AMOR_34900), moaA_2 (AMOR_45590).
2. (8S)-3',8-Cyclo-7,8-dihydroguanosine 5'-triphosphate => Precursor Z. (8S)-3',8-Cyclo-7,8-dihydroguanosine 5'-triphosphate + H2O <=> Precursor Z + Diphosphate (R11372, EC 4.6.1.17). Catalysed by cyclic pyranopterin monophosphate synthase: moaC_1 (AMOR_30660), moaC_2 (AMOR_45520).
3. Precursor Z => Molybdopterin. Precursor Z + 2 Thiocarboxy-[sulfur-carrier protein] <=> Molybdopterin + 2 Sulfur-carrier protein (R09395, EC 2.8.1.12). Catalysed by molybdopterin synthase catalytic subunit: AMOR_45500; MoaE-MoaD fusion protein: moaX (AMOR_09980).
4. Molybdopterin => Adenylated molybdopterin. ATP + Molybdopterin <=> Diphosphate + Adenylated molybdopterin (R09726, EC 2.7.7.75). Catalysed by molybdopterin adenylyltransferase: mobB (AMOR_08360).
5. Adenylated molybdopterin => Molybdoenzyme molybdenum cofactor. Adenylated molybdopterin + Molybdate <=> Molybdoenzyme molybdenum cofactor + AMP + H2O (R09735, EC 2.10.1.1). Catalysed by molybdopterin molybdotransferase: moeA_1 (AMOR_06700), moeA_2 (AMOR_45570).

Further reactions
* 6-(Hydroxymethyl)-7,8-dihydropterin => Dihydropteroate. 6-(Hydroxymethyl)-7,8-dihydropterin + 4-Aminobenzoate <=> Dihydropteroate + H2O (R03066, EC 2.5.1.15). Catalysed by dihydropteroate synthase: folP (AMOR_53420).
* 6-Hydroxymethyl-7,8-dihydropterin diphosphate => Dihydropteroate. 6-Hydroxymethyl-7,8-dihydropterin diphosphate + 4-Aminobenzoate <=> Diphosphate + Dihydropteroate (R03067, EC 2.5.1.15). Catalysed by dihydropteroate synthase: folP.
* Dihydropteroate => Dihydrofolate. ATP + Dihydropteroate + L-Glutamate <=> ADP + Orthophosphate + Dihydrofolate (R02237, EC 6.3.2.12, 6.3.2.17). Catalysed by dihydrofolate synthase / folylpolyglutamate synthase: folC (AMOR_51620).
* GTP => 2,5-Diamino-6-(5-phospho-D-ribosylamino)pyrimidin-4(3H)-one. GTP + 4 H2O <=> Formate + 2,5-Diamino-6-(5-phospho-D-ribosylamino)pyrimidin-4(3H)-one + 2 Orthophosphate (R00425, EC 3.5.4.25). Catalysed by GTP cyclohydrolase II: ribA_3 (AMOR_55290), ribA_1 (AMOR_37660); 3,4-dihydroxy 2-butanone 4-phosphate synthase / GTP cyclohydrolase II: ribA_2 (AMOR_48770).
* 7,8-Dihydroneopterin 3'-triphosphate => 6-Pyruvoyltetrahydropterin. 7,8-Dihydroneopterin 3'-triphosphate <=> 6-Pyruvoyltetrahydropterin + Triphosphate (R04286, EC 4.2.3.12). Catalysed by 6-pyruvoyltetrahydropterin/6-carboxytetrahydropterin synthase: AMOR_07690, AMOR_57950.
* Tetrahydrofolate <=> THF-L-glutamate. ATP + Tetrahydrofolate + L-Glutamate <=> ADP + Orthophosphate + THF-L-glutamate (R00942, EC 6.3.2.17). Catalysed by dihydrofolate synthase / folylpolyglutamate synthase: folC.
* Tetrahydrobiopterin => 4a-Hydroxytetrahydrobiopterin. L-Phenylalanine + Tetrahydrobiopterin + Oxygen <=> L-Tyrosine + 4a-Hydroxytetrahydrobiopterin (R07211, EC 1.14.16.1). Catalysed by phenylalanine-4-hydroxylase: AMOR_48260.
* 7,8-Dihydrobiopterin => Tetrahydrobiopterin. Tetrahydrobiopterin + NADP+ <=> 7,8-Dihydrobiopterin + NADPH + H+ (R11765, EC 1.5.1.33). Catalysed by pteridine reductase: ptr1 (AMOR_11890).
* Chorismate => 4-Amino-4-deoxychorismate. Chorismate + L-Glutamine <=> 4-Amino-4-deoxychorismate + L-Glutamate (R01716, EC 2.6.1.85). Catalysed by para-aminobenzoate synthetase / 4-amino-4-deoxychorismate lyase: AMOR_26170.
* 4-Amino-4-deoxychorismate => 4-Aminobenzoate. 4-Amino-4-deoxychorismate <=> 4-Aminobenzoate + Pyruvate (R05553, EC 4.1.3.38). Catalysed by para-aminobenzoate synthetase / 4-amino-4-deoxychorismate lyase: AMOR_26170.
* Biopterin => Tetrahydrobiopterin. Tetrahydrobiopterin + 2 NADP+ <=> Biopterin + 2 NADPH + 2 H+ (R01812, EC 1.5.1.33). Catalysed by pteridine reductase: ptr1.
* Biopterin => 7,8-Dihydrobiopterin. 7,8-Dihydrobiopterin + NADP+ <=> Biopterin + NADPH + H+ (R12644, EC 1.5.1.33). Catalysed by pteridine reductase: ptr1.
* THF-polyglutamate <=> THF-polyglutamate. ATP + THF-polyglutamate(n) + L-Glutamate <=> ADP + Orthophosphate + THF-polyglutamate(n+1) (R04241, EC 6.3.2.17). Catalysed by dihydrofolate synthase / folylpolyglutamate synthase: folC.

Modules complete in this genome
* Molybdenum cofactor biosynthesis, GTP => molybdenum cofactor (M00880)
* PreQ1 biosynthesis, GTP => 7-Aminomethyl-7-deazaguanine (M00988)
